Fatty acid beta-oxidation in Nocardia mangyaensis

Class: Lipid metabolism. Proteins placed by automatic annotation (unreviewed entries).

Member: enoyl-CoA hydratase (EC 4.2.1.17); 3-hydroxyacyl-CoA dehydrogenase (EC 1.1.1.35). Genes: BOX37_01270 (A0A1J0VLC9)
  a (3S)-3-hydroxyacyl-CoA = a (2E)-enoyl-CoA + H2O [RHEA:16105]
  a (3S)-3-hydroxyacyl-CoA + NAD(+) = a 3-oxoacyl-CoA + NADH + H(+) [RHEA:22432]
  a 4-saturated-(3S)-3-hydroxyacyl-CoA = a (3E)-enoyl-CoA + H2O [RHEA:20724]
Member: 3-hydroxyacyl-CoA dehydrogenase (EC 1.1.1.35). Genes: BOX37_15490 (A0A1J0VSV4)
  a (3S)-3-hydroxyacyl-CoA + NAD(+) = a 3-oxoacyl-CoA + NADH + H(+) [RHEA:22432]
Other members. Genes: BOX37_01740 (A0A1J0VLI9)
